One subsystem of EMBL GEMs Acetitomaculum ruminis DSM 5522, a genome-scale metabolic model of Acetitomaculum ruminis DSM 5522: 27 reactions and 9 genes.
The model file names no subsystems; reactions are grouped by the subsystem or pathway that their identifiers have in BiGG, VMH, KEGG or MetaCyc, so a group may be only a fragment of its pathway.

- Acetaldehyde [extracellular space] <=> Acetaldehyde [cytosol]. Acetaldehyde reversible transport, spontaneous (no gene).
- L-Alanine [extracellular space] + H+ [extracellular space] <=> L-Alanine [cytosol] + H+ [cytosol]. L alanine reversible transport via proton symport, encoded by WP_092870576.1 or WP_092870910.1.
- L-Alanine [extracellular space] + Sodium [extracellular space] => L-Alanine [cytosol] + Sodium [cytosol]. Alanine-Sodium symporter, encoded by WP_092870576.1.
- D Arabinose [extracellular space] <=> D Arabinose [cytosol]. D arabinose reversible transport, no gene assigned.
- Butyrate (n-C4:0) [extracellular space] + H+ [extracellular space] <=> Butyrate (n-C4:0) [cytosol] + H+ [cytosol]. Butyrate transport via proton symport, reversible, no gene assigned.
- Benzoate [extracellular space] <=> Benzoate [cytosol]. Benzoate transport (diffusion), spontaneous (no gene).
- 1,5-Diaminopentane [cytosol] + H+ [extracellular space] + L-Lysine [extracellular space] => H+ [cytosol] + L-Lysine [cytosol] + 1,5-Diaminopentane [extracellular space]. Lysine/Cadaverine antiporter, no gene assigned.
- CO2 [extracellular space] <=> CO2 [cytosol]. CO2 transporter via diffusion, spontaneous (no gene).
- Carbon monoxide [cytosol] <=> Carbon monoxide [extracellular space]. CO transporter via diffusion, no gene assigned.
- Glycolate [extracellular space] + H+ [extracellular space] <=> Glycolate [cytosol] + H+ [cytosol]. Glycolate transport via proton symport, reversible, no gene assigned.
- Glycine [extracellular space] + H+ [extracellular space] <=> Glycine [cytosol] + H+ [cytosol]. Glycine reversible transport via proton symport, encoded by WP_092870576.1.
- Guanine [extracellular space] + H+ [extracellular space] => Guanine [cytosol] + H+ [cytosol]. Guanine reversible transport via proton symport, encoded by WP_092872954.1.
- H2O [extracellular space] <=> H2O [cytosol]. H2O transport via diffusion, spontaneous (no gene).
- Hydrogen sulfide [extracellular space] <=> Hydrogen sulfide [cytosol]. H2St, spontaneous (no gene).
- H+ [extracellular space] + Hypoxanthine [extracellular space] => H+ [cytosol] + Hypoxanthine [cytosol]. Hypoxanthine reversible transport via proton symport, encoded by WP_092872954.1.
- Hypoxanthine [extracellular space] <=> Hypoxanthine [cytosol]. Hypoxanthine transport, no gene assigned.
- H+ [extracellular space] + Potassium [extracellular space] => H+ [cytosol] + Potassium [cytosol]. Potassium reversible transport  via proton symport, encoded by WP_092871834.1 or WP_092872735.1 or (WP_092872735.1 and WP_092872737.1).
- ATP [cytosol] + H2O [cytosol] + Maltotetraose [extracellular space] => ADP [cytosol] + H+ [cytosol] + Maltotetraose [cytosol] + Phosphate [cytosol]. Maltotetraose transport via ABC system (EC 3.6.3), no gene assigned.
- Nicotinate [extracellular space] => Nicotinate [cytosol]. Nicotinic acid transport, no gene assigned.
- Ammonium [extracellular space] <=> Ammonium [cytosol]. Ammonia reversible transport, encoded by WP_092873504.1 (can also be spontaneous).
- O2 [extracellular space] <=> O2 [cytosol]. O2 transport  diffusion, spontaneous (no gene).
- H+ [extracellular space] + L-Proline [extracellular space] <=> H+ [cytosol] + L-Proline [cytosol]. L proline reversible transport via proton symport, encoded by WP_092870938.1.
- Sodium [extracellular space] + L-Proline [extracellular space] => Sodium [cytosol] + L-Proline [cytosol]. Na+/Proline-L symporter, encoded by WP_092870938.1.
- Ornithine [cytosol] + Putrescine [extracellular space] <=> Putrescine [cytosol] + Ornithine [extracellular space]. Putrescine/ornithine antiporter, no gene assigned.
- H+ [extracellular space] + Succinate [extracellular space] <=> H+ [cytosol] + Succinate [cytosol]. Succinate transport via proton symport, no gene assigned.
- H+ [extracellular space] + Thiamin [extracellular space] => H+ [cytosol] + Thiamin [cytosol]. Thiamine transport in via proton symport, no gene assigned.
- Uracil [extracellular space] <=> Uracil [cytosol]. Uracil transport via facilated diffusion, encoded by WP_092870582.1.

Genes: WP_092870576.1, WP_092870910.1, WP_092872954.1, WP_092871834.1, WP_092872735.1, WP_092872737.1, WP_092873504.1, WP_092870938.1, WP_092870582.1

Subsystem: Transport, extracellular